Organism: Citrus clementina. PlantSEED functional roles with their genes and reactions; genes were assigned by protein similarity to curated Arabidopsis enzymes.

Carbonic anhydrase (EC 4.2.1.1)
  genes: Ciclev10015874m, Ciclev10024575m
  H+ + H2CO3 <=> H2O + CO2
Apyrase, ATP-diphosphatase (EC 3.6.1.5)
  genes: Ciclev10019963m
  H2O + CDP => Phosphate + CMP + H+
  H2O + TTP => Phosphate + H+ + dTDP
  H2O + CTP => Phosphate + H+ + CDP
  H2O + UTP => Phosphate + UDP + H+
  H2O + UDP => Phosphate + H+ + UMP
  H2O + dTDP => Phosphate + H+ + dTMP
Uridine monophosphate/cytidine monophosphate kinase (EC 2.7.4.14)
  genes: Ciclev10024291m, Ciclev10013384m
  ATP + UMP <=> ADP + UDP
  ATP + CMP <=> ADP + CDP
Nucleoside diphosphate kinase (EC 2.7.4.6)
  genes: Ciclev10021889m, Ciclev10021969m, Ciclev10022306m
  ATP + dCDP <=> ADP + dCTP
  ATP + dTDP <=> ADP + TTP
  ATP + GDP <=> ADP + GTP
  ATP + dUDP <=> ADP + dUTP
  ATP + CDP <=> ADP + CTP
  ATP + UDP <=> ADP + UTP
  ATP + dADP <=> ADP + dATP
  ATP + dGDP <=> ADP + dGTP
5'-nucleotidase (EC 3.1.3.5)
  genes: Ciclev10015763m, Ciclev10005476m, Ciclev10025780m
  H2O + Nicotinamide ribonucleotide <=> Phosphate + N-Ribosylnicotinamide
  H2O + CMP => Phosphate + Cytidine
  H2O + UMP => Phosphate + Uridine
Carbamoyl-phosphate synthase large chain (EC 6.3.5.5)
  genes: Ciclev10027703m
  H2O + 2 ATP + L-Glutamine + H2CO3 <=> 2 ADP + Phosphate + L-Glutamate + 2 H+ + Carbamoylphosphate
Carbamoyl-phosphate synthase small chain (EC 6.3.5.5)
  genes: Ciclev10025660m
  H2O + 2 ATP + L-Glutamine + H2CO3 <=> 2 ADP + Phosphate + L-Glutamate + 2 H+ + Carbamoylphosphate
Aspartate carbamoyltransferase (EC 2.1.3.2)
  genes: Ciclev10025758m
  L-Aspartate + Carbamoylphosphate <=> Phosphate + H+ + N-Carbamoyl-L-aspartate
Dihydroorotase (EC 3.5.2.3)
  genes: Ciclev10015816m
  H2O + S-Dihydroorotate <=> H+ + N-Carbamoyl-L-aspartate
Orotidine 5'-phosphate decarboxylase (EC 4.1.1.23)
  genes: Ciclev10004916m, Ciclev10001014m
  H+ + Orotidylic acid => CO2 + UMP
Uridine nucleosidase (EC 3.2.2.3)
  genes: Ciclev10012143m
  H2O + Uridine => Uracil + beta-D-Ribofuranose
Uracil phosphoribosyltransferase (EC 2.4.2.9)
  genes: Ciclev10012178m
  PPi + UMP <=> Uracil + PRPP
Orotate phosphoribosyltransferase (EC 2.4.2.10)
  genes: Ciclev10004916m, Ciclev10001014m
  PPi + Orotidylic acid <=> PRPP + Orotate
Ribonucleotide reductase of class Ia (aerobic), alpha subunit (EC 1.17.4.1)
  genes: Ciclev10027252m, Ciclev10000379m, Ciclev10030727m
  H2O + dUTP + Ox-Thioredoxin <=> UTP + Red-Thioredoxin
  H2O + dCTP + Ox-Thioredoxin <=> CTP + Red-Thioredoxin
  H2O + dADP + Ox-Thioredoxin <=> ADP + Red-Thioredoxin
  H2O + dGDP + Ox-Thioredoxin <=> GDP + Red-Thioredoxin
  H2O + dCDP + Ox-Thioredoxin <=> CDP + Red-Thioredoxin
  H2O + dGTP + Ox-Thioredoxin <=> GTP + Red-Thioredoxin
  H2O + dUDP + Ox-Thioredoxin <=> UDP + Red-Thioredoxin
  H2O + dATP + Ox-Thioredoxin <=> ATP + Red-Thioredoxin
Ribonucleotide reductase of class Ia (aerobic), beta subunit (EC 1.17.4.1)
  genes: Ciclev10005323m, Ciclev10026060m, Ciclev10032088m
  H2O + dUTP + Ox-Thioredoxin <=> UTP + Red-Thioredoxin
  H2O + dCTP + Ox-Thioredoxin <=> CTP + Red-Thioredoxin
  H2O + dADP + Ox-Thioredoxin <=> ADP + Red-Thioredoxin
  H2O + dGDP + Ox-Thioredoxin <=> GDP + Red-Thioredoxin
  H2O + dCDP + Ox-Thioredoxin <=> CDP + Red-Thioredoxin
  H2O + dGTP + Ox-Thioredoxin <=> GTP + Red-Thioredoxin
  H2O + dUDP + Ox-Thioredoxin <=> UDP + Red-Thioredoxin
  H2O + dATP + Ox-Thioredoxin <=> ATP + Red-Thioredoxin
Deoxycytidine monophosphate deaminase (EC 3.5.4.12)
  genes: Ciclev10032657m
  H2O + H+ + dCMP => NH3 + dUMP
Thymidylate synthase (EC 2.1.1.45)
  genes: Ciclev10002350m, Ciclev10028191m
  5-10-Methylenetetrahydrofolate + dUMP => dTMP + Dihydrofolate
Thymidylate kinase (EC 2.7.4.9)
  genes: Ciclev10016330m
  ATP + dTMP <=> ADP + dTDP
CTP synthase (EC 6.3.4.2)
  genes: Ciclev10014658m, Ciclev10004584m, Ciclev10031113m
  H2O + ATP + L-Glutamine + UTP <=> ADP + Phosphate + L-Glutamate + CTP + 2 H+
Deoxyuridine 5'-triphosphate nucleotidohydrolase (EC 3.6.1.23)
  genes: Ciclev10002428m, Ciclev10009684m
  H2O + dUTP => PPi + H+ + dUMP
Dihydroorotate dehydrogenase [quinone] (EC 1.3.5.2)
  genes: Ciclev10031476m
  S-Dihydroorotate + Ubiquinone-8 => Orotate + Ubiquinol-8

PlantSEED subsystem: Pyrimidine de novo biosynthesis.
Class: Energy; Nucleic acids
MetaCyc pathways covered: UMP biosynthesis I